# evm.TU.supercontig_2.240 targets (part 1 of 5)

Organism: Carica papaya
Source: PlantRegMap
Method: promoter scan with the factor's binding motif, no further support

Genes with the motif in their promoter (5650):
evm.TU.contig_23646, evm.TU.contig_25391, evm.TU.contig_25860, evm.TU.contig_26180, evm.TU.contig_26555, evm.TU.contig_26701, evm.TU.contig_26744, evm.TU.contig_26917, evm.TU.contig_26967, evm.TU.contig_27050, evm.TU.contig_27094, evm.TU.contig_27319, evm.TU.contig_28580, evm.TU.contig_28668, evm.TU.contig_28828, evm.TU.contig_29070, evm.TU.contig_29211, evm.TU.contig_29275, evm.TU.contig_29362, evm.TU.contig_29422, evm.TU.contig_29561, evm.TU.contig_29609, evm.TU.contig_29844, evm.TU.contig_29864, evm.TU.contig_29990,
evm.TU.contig_30103, evm.TU.contig_30110, evm.TU.contig_30111, evm.TU.contig_30313, evm.TU.contig_30474, evm.TU.contig_30496, evm.TU.contig_30685, evm.TU.contig_30749, evm.TU.contig_30780, evm.TU.contig_30904, evm.TU.contig_30909, evm.TU.contig_30987, evm.TU.contig_31003, evm.TU.contig_31037, evm.TU.contig_31099, evm.TU.contig_31165, evm.TU.contig_31183, evm.TU.contig_31192, evm.TU.contig_31298, evm.TU.contig_31349, evm.TU.contig_31397, evm.TU.contig_31416, evm.TU.contig_31438, evm.TU.contig_31503, evm.TU.contig_31520,
evm.TU.contig_31528, evm.TU.contig_31593, evm.TU.contig_31644, evm.TU.contig_31645, evm.TU.contig_31711, evm.TU.contig_31756, evm.TU.contig_31780, evm.TU.contig_31810, evm.TU.contig_31811, evm.TU.contig_31823, evm.TU.contig_31870, evm.TU.contig_31899, evm.TU.contig_31926, evm.TU.contig_32078, evm.TU.contig_32082, evm.TU.contig_32097, evm.TU.contig_32193, evm.TU.contig_32211, evm.TU.contig_32252, evm.TU.contig_32259, evm.TU.contig_32282, evm.TU.contig_32448, evm.TU.contig_32528, evm.TU.contig_32583, evm.TU.contig_32589,
evm.TU.contig_32618, evm.TU.contig_32761, evm.TU.contig_32795, evm.TU.contig_32845, evm.TU.contig_32965, evm.TU.contig_32999, evm.TU.contig_33038, evm.TU.contig_33076, evm.TU.contig_33086, evm.TU.contig_33100, evm.TU.contig_33159, evm.TU.contig_33192, evm.TU.contig_33193, evm.TU.contig_33229, evm.TU.contig_33268, evm.TU.contig_33362, evm.TU.contig_33380, evm.TU.contig_33386, evm.TU.contig_33461, evm.TU.contig_33491, evm.TU.contig_33526, evm.TU.contig_33531, evm.TU.contig_33583, evm.TU.contig_33608, evm.TU.contig_33684,
evm.TU.contig_33708, evm.TU.contig_33709, evm.TU.contig_33736, evm.TU.contig_33751, evm.TU.contig_33764, evm.TU.contig_33769, evm.TU.contig_33822, evm.TU.contig_33832, evm.TU.contig_33845, evm.TU.contig_33867, evm.TU.contig_33903, evm.TU.contig_33939, evm.TU.contig_33972, evm.TU.contig_33984, evm.TU.contig_34034, evm.TU.contig_34038, evm.TU.contig_34042, evm.TU.contig_34045, evm.TU.contig_34066, evm.TU.contig_34071, evm.TU.contig_34152, evm.TU.contig_34278, evm.TU.contig_34279, evm.TU.contig_34334, evm.TU.contig_34427,
evm.TU.contig_34438, evm.TU.contig_34472, evm.TU.contig_34479, evm.TU.contig_34480, evm.TU.contig_34487, evm.TU.contig_34499, evm.TU.contig_34506, evm.TU.contig_34573, evm.TU.contig_34602, evm.TU.contig_34650, evm.TU.contig_34705, evm.TU.contig_34730, evm.TU.contig_34860, evm.TU.contig_34884, evm.TU.contig_35052, evm.TU.contig_35073, evm.TU.contig_35103, evm.TU.contig_35109, evm.TU.contig_35116, evm.TU.contig_35126, evm.TU.contig_35142, evm.TU.contig_35152, evm.TU.contig_35194, evm.TU.contig_35203, evm.TU.contig_35212,
evm.TU.contig_35230, evm.TU.contig_35268, evm.TU.contig_35275, evm.TU.contig_35335, evm.TU.contig_35339, evm.TU.contig_35364, evm.TU.contig_35436, evm.TU.contig_35439, evm.TU.contig_35458, evm.TU.contig_35461, evm.TU.contig_35483, evm.TU.contig_35494, evm.TU.contig_35527, evm.TU.contig_35531, evm.TU.contig_35575, evm.TU.contig_35582, evm.TU.contig_35655, evm.TU.contig_35658, evm.TU.contig_35697, evm.TU.contig_35743, evm.TU.contig_35820, evm.TU.contig_35821, evm.TU.contig_35870, evm.TU.contig_35890, evm.TU.contig_35915,
evm.TU.contig_35924, evm.TU.contig_35936, evm.TU.contig_36007, evm.TU.contig_36011, evm.TU.contig_36028, evm.TU.contig_36046, evm.TU.contig_36052, evm.TU.contig_36087, evm.TU.contig_36104, evm.TU.contig_36131, evm.TU.contig_36163, evm.TU.contig_36235, evm.TU.contig_36284, evm.TU.contig_36334, evm.TU.contig_36375, evm.TU.contig_36398, evm.TU.contig_36471, evm.TU.contig_36484, evm.TU.contig_36507, evm.TU.contig_36540, evm.TU.contig_36658, evm.TU.contig_36664, evm.TU.contig_36669, evm.TU.contig_36691, evm.TU.contig_36699,
evm.TU.contig_36731, evm.TU.contig_36743, evm.TU.contig_36768, evm.TU.contig_36770, evm.TU.contig_36772, evm.TU.contig_36846, evm.TU.contig_36879, evm.TU.contig_36910, evm.TU.contig_36940, evm.TU.contig_37010, evm.TU.contig_37040, evm.TU.contig_37073, evm.TU.contig_37112, evm.TU.contig_37122, evm.TU.contig_37170, evm.TU.contig_37183, evm.TU.contig_37387, evm.TU.contig_37389, evm.TU.contig_37721, evm.TU.contig_37783, evm.TU.contig_37791, evm.TU.contig_37803, evm.TU.contig_37837, evm.TU.contig_37843, evm.TU.contig_37886,
evm.TU.contig_37900, evm.TU.contig_37981, evm.TU.contig_38046, evm.TU.contig_38091, evm.TU.contig_38118, evm.TU.contig_38143, evm.TU.contig_38183, evm.TU.contig_38244, evm.TU.contig_38250, evm.TU.contig_38280, evm.TU.contig_38314, evm.TU.contig_38326, evm.TU.contig_38388, evm.TU.contig_38479, evm.TU.contig_38519, evm.TU.contig_38542, evm.TU.contig_38550, evm.TU.contig_38580, evm.TU.contig_38581, evm.TU.contig_38615, evm.TU.contig_38626, evm.TU.contig_38705, evm.TU.contig_38707, evm.TU.contig_38719, evm.TU.contig_38753,
evm.TU.contig_38781, evm.TU.contig_38868, evm.TU.contig_38871, evm.TU.contig_38936, evm.TU.contig_38964, evm.TU.contig_38999, evm.TU.contig_39057, evm.TU.contig_39061, evm.TU.contig_39081, evm.TU.contig_39093, evm.TU.contig_39128, evm.TU.contig_39165, evm.TU.contig_39196, evm.TU.contig_39209, evm.TU.contig_39236, evm.TU.contig_39301, evm.TU.contig_39303, evm.TU.contig_39355, evm.TU.contig_39365, evm.TU.contig_39404, evm.TU.contig_39412, evm.TU.contig_39542, evm.TU.contig_39602, evm.TU.contig_39617, evm.TU.contig_39652,
evm.TU.contig_39659, evm.TU.contig_39716, evm.TU.contig_39721, evm.TU.contig_39758, evm.TU.contig_39760, evm.TU.contig_39765, evm.TU.contig_39780, evm.TU.contig_39823, evm.TU.contig_39890, evm.TU.contig_39922, evm.TU.contig_39995, evm.TU.contig_40033, evm.TU.contig_40086, evm.TU.contig_40114, evm.TU.contig_40192, evm.TU.contig_40480, evm.TU.contig_40501, evm.TU.contig_40554, evm.TU.contig_40578, evm.TU.contig_40813, evm.TU.contig_40826, evm.TU.contig_40865, evm.TU.contig_40888, evm.TU.contig_40896, evm.TU.contig_40991,
evm.TU.contig_41021, evm.TU.contig_41035, evm.TU.contig_41117, evm.TU.contig_41137, evm.TU.contig_41226, evm.TU.contig_41245, evm.TU.contig_41267, evm.TU.contig_41324, evm.TU.contig_41331, evm.TU.contig_41441, evm.TU.contig_41548, evm.TU.contig_41679, evm.TU.contig_41719, evm.TU.contig_41747, evm.TU.contig_41750, evm.TU.contig_41782, evm.TU.contig_41824, evm.TU.contig_41892, evm.TU.contig_41952, evm.TU.contig_41957, evm.TU.contig_41962, evm.TU.contig_42047, evm.TU.contig_42185, evm.TU.contig_42203, evm.TU.contig_42234,
evm.TU.contig_42286, evm.TU.contig_42297, evm.TU.contig_42302, evm.TU.contig_42332, evm.TU.contig_42382, evm.TU.contig_42410, evm.TU.contig_42438, evm.TU.contig_42483, evm.TU.contig_42490, evm.TU.contig_42530, evm.TU.contig_42629, evm.TU.contig_42631, evm.TU.contig_42761, evm.TU.contig_42907, evm.TU.contig_42931, evm.TU.contig_43022, evm.TU.contig_43114, evm.TU.contig_43137, evm.TU.contig_43142, evm.TU.contig_43223, evm.TU.contig_43412, evm.TU.contig_43557, evm.TU.contig_43572, evm.TU.contig_43668, evm.TU.contig_43701,
evm.TU.contig_43710, evm.TU.contig_43775, evm.TU.contig_43776, evm.TU.contig_43811, evm.TU.contig_43812, evm.TU.contig_43827, evm.TU.contig_43889, evm.TU.contig_43956, evm.TU.contig_44202, evm.TU.contig_44232, evm.TU.contig_44244, evm.TU.contig_44280, evm.TU.contig_44284, evm.TU.contig_44447, evm.TU.contig_44490, evm.TU.contig_44597, evm.TU.contig_44606, evm.TU.contig_44628, evm.TU.contig_44649, evm.TU.contig_44662, evm.TU.contig_44717, evm.TU.contig_44905, evm.TU.contig_45053, evm.TU.contig_45104, evm.TU.contig_45148,
evm.TU.contig_45261, evm.TU.contig_45264, evm.TU.contig_45288, evm.TU.contig_45399, evm.TU.contig_45467, evm.TU.contig_45547, evm.TU.contig_45560, evm.TU.contig_45708, evm.TU.contig_45751, evm.TU.contig_45785, evm.TU.contig_45821, evm.TU.contig_45941, evm.TU.contig_46005, evm.TU.contig_46022, evm.TU.contig_46161, evm.TU.contig_46180, evm.TU.contig_46221, evm.TU.contig_46309, evm.TU.contig_46326, evm.TU.contig_46440, evm.TU.contig_46535, evm.TU.contig_46608, evm.TU.contig_46715, evm.TU.contig_46791, evm.TU.contig_46822,
evm.TU.contig_46919, evm.TU.contig_46939, evm.TU.contig_47084, evm.TU.contig_47211, evm.TU.contig_47418, evm.TU.contig_47449, evm.TU.contig_47483, evm.TU.contig_47529, evm.TU.contig_47634, evm.TU.contig_47702, evm.TU.contig_47732, evm.TU.contig_47754, evm.TU.contig_47758, evm.TU.contig_47792, evm.TU.contig_47858, evm.TU.contig_47972, evm.TU.contig_48111, evm.TU.contig_48136, evm.TU.contig_48142, evm.TU.contig_48203, evm.TU.contig_48213, evm.TU.supercontig_0.101, evm.TU.supercontig_0.104, evm.TU.supercontig_0.113, evm.TU.supercontig_0.114,
evm.TU.supercontig_0.115, evm.TU.supercontig_0.127, evm.TU.supercontig_0.133, evm.TU.supercontig_0.136, evm.TU.supercontig_0.14, evm.TU.supercontig_0.142, evm.TU.supercontig_0.154, evm.TU.supercontig_0.162, evm.TU.supercontig_0.165, evm.TU.supercontig_0.177, evm.TU.supercontig_0.197, evm.TU.supercontig_0.21, evm.TU.supercontig_0.24, evm.TU.supercontig_0.28, evm.TU.supercontig_0.31, evm.TU.supercontig_0.36, evm.TU.supercontig_0.4, evm.TU.supercontig_0.56, evm.TU.supercontig_0.60, evm.TU.supercontig_0.63, evm.TU.supercontig_0.68, evm.TU.supercontig_0.73, evm.TU.supercontig_0.83, evm.TU.supercontig_0.88, evm.TU.supercontig_0.94,
evm.TU.supercontig_0.99, evm.TU.supercontig_1.108, evm.TU.supercontig_1.109, evm.TU.supercontig_1.11, evm.TU.supercontig_1.110, evm.TU.supercontig_1.111, evm.TU.supercontig_1.118, evm.TU.supercontig_1.12, evm.TU.supercontig_1.123, evm.TU.supercontig_1.132, evm.TU.supercontig_1.137, evm.TU.supercontig_1.139, evm.TU.supercontig_1.14, evm.TU.supercontig_1.140, evm.TU.supercontig_1.141, evm.TU.supercontig_1.149, evm.TU.supercontig_1.15, evm.TU.supercontig_1.151, evm.TU.supercontig_1.152, evm.TU.supercontig_1.153, evm.TU.supercontig_1.155, evm.TU.supercontig_1.164, evm.TU.supercontig_1.169, evm.TU.supercontig_1.17, evm.TU.supercontig_1.170,
evm.TU.supercontig_1.177, evm.TU.supercontig_1.18, evm.TU.supercontig_1.184, evm.TU.supercontig_1.192, evm.TU.supercontig_1.193, evm.TU.supercontig_1.202, evm.TU.supercontig_1.204, evm.TU.supercontig_1.211, evm.TU.supercontig_1.212, evm.TU.supercontig_1.213, evm.TU.supercontig_1.23, evm.TU.supercontig_1.246, evm.TU.supercontig_1.247, evm.TU.supercontig_1.248, evm.TU.supercontig_1.253, evm.TU.supercontig_1.26, evm.TU.supercontig_1.262, evm.TU.supercontig_1.263, evm.TU.supercontig_1.271, evm.TU.supercontig_1.272, evm.TU.supercontig_1.279, evm.TU.supercontig_1.297, evm.TU.supercontig_1.3, evm.TU.supercontig_1.303, evm.TU.supercontig_1.304,
evm.TU.supercontig_1.308, evm.TU.supercontig_1.317, evm.TU.supercontig_1.320, evm.TU.supercontig_1.321, evm.TU.supercontig_1.336, evm.TU.supercontig_1.337, evm.TU.supercontig_1.349, evm.TU.supercontig_1.35, evm.TU.supercontig_1.353, evm.TU.supercontig_1.354, evm.TU.supercontig_1.357, evm.TU.supercontig_1.36, evm.TU.supercontig_1.362, evm.TU.supercontig_1.374, evm.TU.supercontig_1.376, evm.TU.supercontig_1.38, evm.TU.supercontig_1.395, evm.TU.supercontig_1.398, evm.TU.supercontig_1.402, evm.TU.supercontig_1.403, evm.TU.supercontig_1.408, evm.TU.supercontig_1.41, evm.TU.supercontig_1.413, evm.TU.supercontig_1.415, evm.TU.supercontig_1.419,
evm.TU.supercontig_1.430, evm.TU.supercontig_1.434, evm.TU.supercontig_1.47, evm.TU.supercontig_1.5, evm.TU.supercontig_1.55, evm.TU.supercontig_1.56, evm.TU.supercontig_1.64, evm.TU.supercontig_1.66, evm.TU.supercontig_1.74, evm.TU.supercontig_1.78, evm.TU.supercontig_1.88, evm.TU.supercontig_1.93, evm.TU.supercontig_1.95, evm.TU.supercontig_10.103, evm.TU.supercontig_10.108, evm.TU.supercontig_10.113, evm.TU.supercontig_10.123, evm.TU.supercontig_10.128, evm.TU.supercontig_10.132, evm.TU.supercontig_10.133, evm.TU.supercontig_10.144, evm.TU.supercontig_10.152, evm.TU.supercontig_10.155, evm.TU.supercontig_10.156, evm.TU.supercontig_10.159,
evm.TU.supercontig_10.16, evm.TU.supercontig_10.160, evm.TU.supercontig_10.165, evm.TU.supercontig_10.187, evm.TU.supercontig_10.191, evm.TU.supercontig_10.198, evm.TU.supercontig_10.203, evm.TU.supercontig_10.21, evm.TU.supercontig_10.217, evm.TU.supercontig_10.223, evm.TU.supercontig_10.238, evm.TU.supercontig_10.24, evm.TU.supercontig_10.252, evm.TU.supercontig_10.254, evm.TU.supercontig_10.255, evm.TU.supercontig_10.259, evm.TU.supercontig_10.262, evm.TU.supercontig_10.266, evm.TU.supercontig_10.267, evm.TU.supercontig_10.269, evm.TU.supercontig_10.272, evm.TU.supercontig_10.31, evm.TU.supercontig_10.36, evm.TU.supercontig_10.41, evm.TU.supercontig_10.42,
evm.TU.supercontig_10.46, evm.TU.supercontig_10.54, evm.TU.supercontig_10.57, evm.TU.supercontig_10.6, evm.TU.supercontig_10.65, evm.TU.supercontig_10.68, evm.TU.supercontig_10.70, evm.TU.supercontig_10.74, evm.TU.supercontig_10.75, evm.TU.supercontig_10.81, evm.TU.supercontig_10.88, evm.TU.supercontig_10.91, evm.TU.supercontig_10.97, evm.TU.supercontig_100.11, evm.TU.supercontig_100.17, evm.TU.supercontig_100.24, evm.TU.supercontig_100.5, evm.TU.supercontig_100.6, evm.TU.supercontig_101.10, evm.TU.supercontig_101.12, evm.TU.supercontig_101.14, evm.TU.supercontig_101.22, evm.TU.supercontig_101.27, evm.TU.supercontig_101.4, evm.TU.supercontig_101.45,
evm.TU.supercontig_101.7, evm.TU.supercontig_101.9, evm.TU.supercontig_1018.1, evm.TU.supercontig_102.1, evm.TU.supercontig_102.10, evm.TU.supercontig_102.13, evm.TU.supercontig_102.2, evm.TU.supercontig_102.23, evm.TU.supercontig_102.30, evm.TU.supercontig_102.32, evm.TU.supercontig_1021.2, evm.TU.supercontig_1025.2, evm.TU.supercontig_1026.1, evm.TU.supercontig_1027.1, evm.TU.supercontig_1028.1, evm.TU.supercontig_1028.2, evm.TU.supercontig_1028.3, evm.TU.supercontig_103.101, evm.TU.supercontig_103.103, evm.TU.supercontig_103.11, evm.TU.supercontig_103.13, evm.TU.supercontig_103.14, evm.TU.supercontig_103.16, evm.TU.supercontig_103.20, evm.TU.supercontig_103.24,
evm.TU.supercontig_103.27, evm.TU.supercontig_103.31, evm.TU.supercontig_103.35, evm.TU.supercontig_103.39, evm.TU.supercontig_103.43, evm.TU.supercontig_103.44, evm.TU.supercontig_103.48, evm.TU.supercontig_103.49, evm.TU.supercontig_103.56, evm.TU.supercontig_103.59, evm.TU.supercontig_103.89, evm.TU.supercontig_103.9, evm.TU.supercontig_103.95, evm.TU.supercontig_103.97, evm.TU.supercontig_1039.2, evm.TU.supercontig_104.10, evm.TU.supercontig_104.101, evm.TU.supercontig_104.102, evm.TU.supercontig_104.103, evm.TU.supercontig_104.112, evm.TU.supercontig_104.15, evm.TU.supercontig_104.16, evm.TU.supercontig_104.18, evm.TU.supercontig_104.25, evm.TU.supercontig_104.27,
evm.TU.supercontig_104.28, evm.TU.supercontig_104.30, evm.TU.supercontig_104.32, evm.TU.supercontig_104.34, evm.TU.supercontig_104.36, evm.TU.supercontig_104.37, evm.TU.supercontig_104.39, evm.TU.supercontig_104.43, evm.TU.supercontig_104.45, evm.TU.supercontig_104.46, evm.TU.supercontig_104.47, evm.TU.supercontig_104.48, evm.TU.supercontig_104.49, evm.TU.supercontig_104.5, evm.TU.supercontig_104.54, evm.TU.supercontig_104.60, evm.TU.supercontig_104.65, evm.TU.supercontig_104.79, evm.TU.supercontig_104.82, evm.TU.supercontig_104.83, evm.TU.supercontig_104.84, evm.TU.supercontig_104.86, evm.TU.supercontig_104.9, evm.TU.supercontig_104.93, evm.TU.supercontig_104.98,
evm.TU.supercontig_1042.1, evm.TU.supercontig_1042.2, evm.TU.supercontig_1055.1, evm.TU.supercontig_1059.1, evm.TU.supercontig_1059.3, evm.TU.supercontig_1059.4, evm.TU.supercontig_106.10, evm.TU.supercontig_106.100, evm.TU.supercontig_106.103, evm.TU.supercontig_106.107, evm.TU.supercontig_106.113, evm.TU.supercontig_106.117, evm.TU.supercontig_106.17, evm.TU.supercontig_106.2, evm.TU.supercontig_106.21, evm.TU.supercontig_106.23, evm.TU.supercontig_106.26, evm.TU.supercontig_106.35, evm.TU.supercontig_106.37, evm.TU.supercontig_106.38, evm.TU.supercontig_106.42, evm.TU.supercontig_106.45, evm.TU.supercontig_106.54, evm.TU.supercontig_106.56, evm.TU.supercontig_106.59,
evm.TU.supercontig_106.6, evm.TU.supercontig_106.64, evm.TU.supercontig_106.7, evm.TU.supercontig_106.71, evm.TU.supercontig_106.79, evm.TU.supercontig_106.90, evm.TU.supercontig_106.93, evm.TU.supercontig_106.94, evm.TU.supercontig_106.95, evm.TU.supercontig_106.99, evm.TU.supercontig_1064.1, evm.TU.supercontig_1065.2, evm.TU.supercontig_1066.1, evm.TU.supercontig_1068.1, evm.TU.supercontig_107.100, evm.TU.supercontig_107.101, evm.TU.supercontig_107.102, evm.TU.supercontig_107.110, evm.TU.supercontig_107.116, evm.TU.supercontig_107.119, evm.TU.supercontig_107.12, evm.TU.supercontig_107.123, evm.TU.supercontig_107.130, evm.TU.supercontig_107.16, evm.TU.supercontig_107.18,
evm.TU.supercontig_107.24, evm.TU.supercontig_107.26, evm.TU.supercontig_107.29, evm.TU.supercontig_107.30, evm.TU.supercontig_107.31, evm.TU.supercontig_107.35, evm.TU.supercontig_107.4, evm.TU.supercontig_107.41, evm.TU.supercontig_107.44, evm.TU.supercontig_107.48, evm.TU.supercontig_107.56, evm.TU.supercontig_107.57, evm.TU.supercontig_107.62, evm.TU.supercontig_107.63, evm.TU.supercontig_107.71, evm.TU.supercontig_107.8, evm.TU.supercontig_107.82, evm.TU.supercontig_107.87, evm.TU.supercontig_107.91, evm.TU.supercontig_107.92, evm.TU.supercontig_107.98, evm.TU.supercontig_1071.3, evm.TU.supercontig_1077.4, evm.TU.supercontig_108.1, evm.TU.supercontig_108.10,
evm.TU.supercontig_108.12, evm.TU.supercontig_108.13, evm.TU.supercontig_108.20, evm.TU.supercontig_108.25, evm.TU.supercontig_108.27, evm.TU.supercontig_108.31, evm.TU.supercontig_108.32, evm.TU.supercontig_108.37, evm.TU.supercontig_108.44, evm.TU.supercontig_108.45, evm.TU.supercontig_108.48, evm.TU.supercontig_108.52, evm.TU.supercontig_108.57, evm.TU.supercontig_108.72, evm.TU.supercontig_108.73, evm.TU.supercontig_108.75, evm.TU.supercontig_108.77, evm.TU.supercontig_108.78, evm.TU.supercontig_108.80, evm.TU.supercontig_1080.2, evm.TU.supercontig_1082.3, evm.TU.supercontig_1088.4, evm.TU.supercontig_109.10, evm.TU.supercontig_109.12, evm.TU.supercontig_109.13,
evm.TU.supercontig_109.40, evm.TU.supercontig_109.5, evm.TU.supercontig_1092.2, evm.TU.supercontig_1092.3, evm.TU.supercontig_1095.2, evm.TU.supercontig_1096.2, evm.TU.supercontig_1097.2, evm.TU.supercontig_11.1, evm.TU.supercontig_11.101, evm.TU.supercontig_11.102, evm.TU.supercontig_11.104, evm.TU.supercontig_11.105, evm.TU.supercontig_11.107, evm.TU.supercontig_11.116, evm.TU.supercontig_11.119, evm.TU.supercontig_11.124, evm.TU.supercontig_11.127, evm.TU.supercontig_11.129, evm.TU.supercontig_11.132, evm.TU.supercontig_11.135, evm.TU.supercontig_11.136, evm.TU.supercontig_11.137, evm.TU.supercontig_11.138, evm.TU.supercontig_11.14, evm.TU.supercontig_11.141,
evm.TU.supercontig_11.144, evm.TU.supercontig_11.148, evm.TU.supercontig_11.150, evm.TU.supercontig_11.152, evm.TU.supercontig_11.153, evm.TU.supercontig_11.154, evm.TU.supercontig_11.16, evm.TU.supercontig_11.162, evm.TU.supercontig_11.164, evm.TU.supercontig_11.168, evm.TU.supercontig_11.169, evm.TU.supercontig_11.174, evm.TU.supercontig_11.2, evm.TU.supercontig_11.27, evm.TU.supercontig_11.28, evm.TU.supercontig_11.32, evm.TU.supercontig_11.33, evm.TU.supercontig_11.34, evm.TU.supercontig_11.44, evm.TU.supercontig_11.52, evm.TU.supercontig_11.66, evm.TU.supercontig_11.75, evm.TU.supercontig_11.84, evm.TU.supercontig_11.90, evm.TU.supercontig_11.99,
evm.TU.supercontig_110.10, evm.TU.supercontig_110.11, evm.TU.supercontig_110.13, evm.TU.supercontig_110.15, evm.TU.supercontig_110.2, evm.TU.supercontig_110.27, evm.TU.supercontig_110.31, evm.TU.supercontig_110.34, evm.TU.supercontig_110.9, evm.TU.supercontig_1103.1, evm.TU.supercontig_1105.3, evm.TU.supercontig_1107.1, evm.TU.supercontig_111.22, evm.TU.supercontig_111.27, evm.TU.supercontig_111.34, evm.TU.supercontig_111.38, evm.TU.supercontig_111.59, evm.TU.supercontig_1117.2, evm.TU.supercontig_112.10, evm.TU.supercontig_112.19, evm.TU.supercontig_112.22, evm.TU.supercontig_112.25, evm.TU.supercontig_112.33, evm.TU.supercontig_112.34, evm.TU.supercontig_112.44,
evm.TU.supercontig_112.47, evm.TU.supercontig_112.58, evm.TU.supercontig_112.59, evm.TU.supercontig_112.6, evm.TU.supercontig_112.7, evm.TU.supercontig_112.71, evm.TU.supercontig_112.73, evm.TU.supercontig_112.76, evm.TU.supercontig_112.8, evm.TU.supercontig_112.80, evm.TU.supercontig_112.82, evm.TU.supercontig_112.87, evm.TU.supercontig_112.88, evm.TU.supercontig_112.9, evm.TU.supercontig_112.92, evm.TU.supercontig_112.94, evm.TU.supercontig_112.95, evm.TU.supercontig_112.96, evm.TU.supercontig_112.97, evm.TU.supercontig_1124.2, evm.TU.supercontig_1125.1, evm.TU.supercontig_113.16, evm.TU.supercontig_113.26, evm.TU.supercontig_113.27, evm.TU.supercontig_113.29,
evm.TU.supercontig_113.30, evm.TU.supercontig_113.32, evm.TU.supercontig_113.46, evm.TU.supercontig_113.47, evm.TU.supercontig_113.52, evm.TU.supercontig_113.56, evm.TU.supercontig_113.57, evm.TU.supercontig_113.6, evm.TU.supercontig_113.69, evm.TU.supercontig_113.8, evm.TU.supercontig_113.9, evm.TU.supercontig_1130.1, evm.TU.supercontig_1135.1, evm.TU.supercontig_1136.2, evm.TU.supercontig_114.1, evm.TU.supercontig_114.12, evm.TU.supercontig_114.13, evm.TU.supercontig_114.15, evm.TU.supercontig_114.16, evm.TU.supercontig_114.26, evm.TU.supercontig_114.29, evm.TU.supercontig_114.32, evm.TU.supercontig_114.4, evm.TU.supercontig_114.47, evm.TU.supercontig_114.55,
evm.TU.supercontig_114.61, evm.TU.supercontig_114.64, evm.TU.supercontig_114.65, evm.TU.supercontig_1142.2, evm.TU.supercontig_115.10, evm.TU.supercontig_115.11, evm.TU.supercontig_115.14, evm.TU.supercontig_115.15, evm.TU.supercontig_115.18, evm.TU.supercontig_115.27, evm.TU.supercontig_115.33, evm.TU.supercontig_115.54, evm.TU.supercontig_115.56, evm.TU.supercontig_115.59, evm.TU.supercontig_115.6, evm.TU.supercontig_115.60, evm.TU.supercontig_115.62, evm.TU.supercontig_115.68, evm.TU.supercontig_115.70, evm.TU.supercontig_115.71, evm.TU.supercontig_1159.2, evm.TU.supercontig_116.12, evm.TU.supercontig_116.15, evm.TU.supercontig_116.25, evm.TU.supercontig_116.3,
evm.TU.supercontig_116.32, evm.TU.supercontig_116.36, evm.TU.supercontig_116.41, evm.TU.supercontig_116.42, evm.TU.supercontig_116.5, evm.TU.supercontig_116.51, evm.TU.supercontig_116.53, evm.TU.supercontig_116.54, evm.TU.supercontig_116.55, evm.TU.supercontig_116.58, evm.TU.supercontig_116.6, evm.TU.supercontig_116.67, evm.TU.supercontig_116.76, evm.TU.supercontig_116.78, evm.TU.supercontig_116.79, evm.TU.supercontig_116.80, evm.TU.supercontig_116.81, evm.TU.supercontig_116.87, evm.TU.supercontig_116.89, evm.TU.supercontig_116.90, evm.TU.supercontig_1160.1, evm.TU.supercontig_1166.1, evm.TU.supercontig_117.25, evm.TU.supercontig_117.26, evm.TU.supercontig_117.29,
evm.TU.supercontig_117.3, evm.TU.supercontig_117.35, evm.TU.supercontig_117.48, evm.TU.supercontig_117.55, evm.TU.supercontig_117.58, evm.TU.supercontig_117.64, evm.TU.supercontig_117.74, evm.TU.supercontig_117.75, evm.TU.supercontig_117.76, evm.TU.supercontig_117.78, evm.TU.supercontig_117.79, evm.TU.supercontig_117.82, evm.TU.supercontig_117.85, evm.TU.supercontig_117.9, evm.TU.supercontig_117.90, evm.TU.supercontig_1175.2, evm.TU.supercontig_118.1, evm.TU.supercontig_118.28, evm.TU.supercontig_118.33, evm.TU.supercontig_118.41, evm.TU.supercontig_118.44, evm.TU.supercontig_118.45, evm.TU.supercontig_1180.1, evm.TU.supercontig_1183.1, evm.TU.supercontig_119.10,
evm.TU.supercontig_119.21, evm.TU.supercontig_119.24, evm.TU.supercontig_119.25, evm.TU.supercontig_119.34, evm.TU.supercontig_119.38, evm.TU.supercontig_119.40, evm.TU.supercontig_119.41, evm.TU.supercontig_119.46, evm.TU.supercontig_119.49, evm.TU.supercontig_119.5, evm.TU.supercontig_119.54, evm.TU.supercontig_119.58, evm.TU.supercontig_119.59, evm.TU.supercontig_119.60, evm.TU.supercontig_119.61, evm.TU.supercontig_119.7, evm.TU.supercontig_119.73, evm.TU.supercontig_119.77, evm.TU.supercontig_119.82, evm.TU.supercontig_119.97, evm.TU.supercontig_1199.2, evm.TU.supercontig_12.109, evm.TU.supercontig_12.121, evm.TU.supercontig_12.123, evm.TU.supercontig_12.126,
evm.TU.supercontig_12.131, evm.TU.supercontig_12.132, evm.TU.supercontig_12.135, evm.TU.supercontig_12.136, evm.TU.supercontig_12.14, evm.TU.supercontig_12.147, evm.TU.supercontig_12.156, evm.TU.supercontig_12.165, evm.TU.supercontig_12.17, evm.TU.supercontig_12.170, evm.TU.supercontig_12.171, evm.TU.supercontig_12.174, evm.TU.supercontig_12.176, evm.TU.supercontig_12.20, evm.TU.supercontig_12.201, evm.TU.supercontig_12.204, evm.TU.supercontig_12.214, evm.TU.supercontig_12.22, evm.TU.supercontig_12.220, evm.TU.supercontig_12.229, evm.TU.supercontig_12.235, evm.TU.supercontig_12.238, evm.TU.supercontig_12.25, evm.TU.supercontig_12.251, evm.TU.supercontig_12.256,
evm.TU.supercontig_12.26, evm.TU.supercontig_12.261, evm.TU.supercontig_12.263, evm.TU.supercontig_12.264, evm.TU.supercontig_12.27, evm.TU.supercontig_12.270, evm.TU.supercontig_12.271, evm.TU.supercontig_12.276, evm.TU.supercontig_12.279, evm.TU.supercontig_12.292, evm.TU.supercontig_12.293, evm.TU.supercontig_12.294, evm.TU.supercontig_12.296, evm.TU.supercontig_12.297, evm.TU.supercontig_12.298, evm.TU.supercontig_12.3, evm.TU.supercontig_12.30, evm.TU.supercontig_12.32, evm.TU.supercontig_12.42, evm.TU.supercontig_12.44, evm.TU.supercontig_12.56, evm.TU.supercontig_12.58, evm.TU.supercontig_12.73, evm.TU.supercontig_12.91, evm.TU.supercontig_12.93,
evm.TU.supercontig_12.94, evm.TU.supercontig_12.98, evm.TU.supercontig_120.11, evm.TU.supercontig_120.17, evm.TU.supercontig_120.18, evm.TU.supercontig_120.2, evm.TU.supercontig_120.20, evm.TU.supercontig_120.26, evm.TU.supercontig_120.29, evm.TU.supercontig_120.3, evm.TU.supercontig_120.40, evm.TU.supercontig_120.6, evm.TU.supercontig_120.8, evm.TU.supercontig_1205.3, evm.TU.supercontig_121.16, evm.TU.supercontig_121.21, evm.TU.supercontig_121.22, evm.TU.supercontig_121.23, evm.TU.supercontig_121.25, evm.TU.supercontig_121.9, evm.TU.supercontig_1210.3, evm.TU.supercontig_1214.1, evm.TU.supercontig_1218.1, evm.TU.supercontig_122.1, evm.TU.supercontig_122.14,
evm.TU.supercontig_122.17, evm.TU.supercontig_122.2, evm.TU.supercontig_122.24, evm.TU.supercontig_122.26, evm.TU.supercontig_122.27, evm.TU.supercontig_122.36, evm.TU.supercontig_122.41, evm.TU.supercontig_122.45, evm.TU.supercontig_1221.1, evm.TU.supercontig_123.2, evm.TU.supercontig_123.23, evm.TU.supercontig_123.39, evm.TU.supercontig_123.41, evm.TU.supercontig_123.52, evm.TU.supercontig_123.6, evm.TU.supercontig_124.26, evm.TU.supercontig_124.29, evm.TU.supercontig_124.36, evm.TU.supercontig_124.41, evm.TU.supercontig_124.43, evm.TU.supercontig_124.52, evm.TU.supercontig_124.54, evm.TU.supercontig_124.57, evm.TU.supercontig_124.7, evm.TU.supercontig_124.8,
evm.TU.supercontig_1240.1, evm.TU.supercontig_1244.4, evm.TU.supercontig_1246.1, evm.TU.supercontig_125.13, evm.TU.supercontig_125.15, evm.TU.supercontig_125.18, evm.TU.supercontig_125.20, evm.TU.supercontig_125.23, evm.TU.supercontig_125.24, evm.TU.supercontig_125.30, evm.TU.supercontig_125.37, evm.TU.supercontig_125.53, evm.TU.supercontig_125.55, evm.TU.supercontig_125.58, evm.TU.supercontig_125.8, evm.TU.supercontig_1250.2, evm.TU.supercontig_1258.1, evm.TU.supercontig_1258.5, evm.TU.supercontig_126.12, evm.TU.supercontig_126.15, evm.TU.supercontig_126.17, evm.TU.supercontig_126.22, evm.TU.supercontig_126.24, evm.TU.supercontig_126.35, evm.TU.supercontig_126.36,
evm.TU.supercontig_126.38, evm.TU.supercontig_126.4, evm.TU.supercontig_126.40, evm.TU.supercontig_126.41, evm.TU.supercontig_126.42, evm.TU.supercontig_126.43, evm.TU.supercontig_126.5, evm.TU.supercontig_126.53, evm.TU.supercontig_126.6, evm.TU.supercontig_127.1, evm.TU.supercontig_127.10, evm.TU.supercontig_127.13, evm.TU.supercontig_127.14, evm.TU.supercontig_127.16, evm.TU.supercontig_127.2, evm.TU.supercontig_127.24, evm.TU.supercontig_127.3, evm.TU.supercontig_127.30, evm.TU.supercontig_127.41, evm.TU.supercontig_127.5, evm.TU.supercontig_127.7, evm.TU.supercontig_1272.2, evm.TU.supercontig_128.17, evm.TU.supercontig_128.22, evm.TU.supercontig_128.30,
evm.TU.supercontig_128.33, evm.TU.supercontig_128.37, evm.TU.supercontig_128.40, evm.TU.supercontig_128.41, evm.TU.supercontig_128.45, evm.TU.supercontig_128.48, evm.TU.supercontig_128.61, evm.TU.supercontig_128.67, evm.TU.supercontig_128.68, evm.TU.supercontig_128.69, evm.TU.supercontig_128.70, evm.TU.supercontig_1288.1, evm.TU.supercontig_1288.3, evm.TU.supercontig_129.2, evm.TU.supercontig_129.22, evm.TU.supercontig_129.36, evm.TU.supercontig_129.39, evm.TU.supercontig_129.41, evm.TU.supercontig_129.47, evm.TU.supercontig_129.49, evm.TU.supercontig_129.50, evm.TU.supercontig_129.6, evm.TU.supercontig_129.62, evm.TU.supercontig_129.66, evm.TU.supercontig_129.67,
evm.TU.supercontig_129.69, evm.TU.supercontig_129.7, evm.TU.supercontig_129.74, evm.TU.supercontig_129.76, evm.TU.supercontig_129.78, evm.TU.supercontig_129.8, evm.TU.supercontig_1291.2, evm.TU.supercontig_1294.2, evm.TU.supercontig_1296.1, evm.TU.supercontig_13.1, evm.TU.supercontig_13.106, evm.TU.supercontig_13.110, evm.TU.supercontig_13.120, evm.TU.supercontig_13.121, evm.TU.supercontig_13.122, evm.TU.supercontig_13.129, evm.TU.supercontig_13.133, evm.TU.supercontig_13.145, evm.TU.supercontig_13.148, evm.TU.supercontig_13.149, evm.TU.supercontig_13.150, evm.TU.supercontig_13.152, evm.TU.supercontig_13.153, evm.TU.supercontig_13.154, evm.TU.supercontig_13.161
